SNX29
Organism: Homo sapiens
Evidence: text mining, prediction, high-throughput screens or automatic expansion of pathway diagrams; not curated as such by hand
Identifier: Q8TEQ0
Protein name: Sorting nexin-29

Text-mined or predicted regulation:
Transcription factors without a cited paper, each regulates transcription of SNX29: ASCL1, BCL6, EBF1, ESRRA, ETV1, FOXJ2, HOXA9, MAFF, MYOD1, NR2C2, PBX2, PDX1, SPI1, ZNF92 [ReMap, DoRothEA confidence D]; CEBPA, CTCF, EGR1, ESR1, ETS1, FOXA1, GATA2, GATA3, HNF4A, PRDM14, SOX2, TAL1, TP53 [PAZAR, DoRothEA confidence D]; FOS [JASPAR, PAZAR, DoRothEA confidence C]; JUND, NFE2 [JASPAR, ReMap, DoRothEA confidence C]; MAFB [ARACNe-GTEx, ReMap, DoRothEA confidence C]; MITF, TFAP2C [PAZAR, ReMap, DoRothEA confidence B]; STAT1 [HOCOMOCO, PAZAR, DoRothEA confidence C]